# Viral life cycle - HIV-1 - Nocardiopsis akebiae
KEGG pathway nake03250
Organism: Nocardiopsis akebiae (Prokaryotes > Bacteria > Actinomycetota > Nocardiopsis)
Derived from the reference map by orthology, which does not show that the pathway is active here.
Class: Genetic Information Processing > Information processing in viruses

Genes
KGD83_00525: peptidylprolyl isomerase [K03767; EC 5.2.1.8]
KGD83_06315: peptidylprolyl isomerase [K03767; EC 5.2.1.8]
